Organism: Oryza sativa ssp. japonica
Source: MapMan bin assignment (PLAZA 5.0)

Genes assigned to this bin (5):
LOC4329065, LOC4326595, LOC4325209, LOC4337838, LOC4325982

MapMan bin: Chromatin organisation > DNA methylation > RNA-directed DNA methylation (RdDM) pathway > regulatory protein (IDN/IDP)
Identifier: 12.5.1.4
Parent bin: Chromatin organisation > DNA methylation > RNA-directed DNA methylation (RdDM) pathway
